Ribosome - Pelosinus sp. UFO1
KEGG pathway puf03010
Organism: Pelosinus sp. UFO1 (Prokaryotes > Bacteria > other Bacillota > Pelosinus)
Derived from the reference map by orthology, which does not show that the pathway is active here.
Class: Genetic Information Processing > Translation

Genes
* UFO1_R0114: 16S ribosomal RNA [K01977]
* UFO1_R0115: 16S ribosomal RNA [K01977]
* UFO1_R0116: 16S ribosomal RNA [K01977]
* UFO1_R0117: 16S ribosomal RNA [K01977]
* UFO1_R0118: 16S ribosomal RNA [K01977]
* UFO1_R0119: 16S ribosomal RNA [K01977]
* UFO1_R0120: 16S ribosomal RNA [K01977]
* UFO1_R0121: 16S ribosomal RNA [K01977]
* UFO1_R0122: 16S ribosomal RNA [K01977]
* UFO1_R0123: 16S ribosomal RNA [K01977]
* UFO1_R0124: 16S ribosomal RNA [K01977]
* UFO1_R0125: 16S ribosomal RNA [K01977]
* UFO1_R0126: 16S ribosomal RNA [K01977]
* UFO1_R0127: 16S ribosomal RNA [K01977]
* UFO1_R0128: 16S ribosomal RNA [K01977]
* UFO1_R0099: 23S ribosomal RNA [K01980]
* UFO1_R0100: 23S ribosomal RNA [K01980]
* UFO1_R0101: 23S ribosomal RNA [K01980]
* UFO1_R0102: 23S ribosomal RNA [K01980]
* UFO1_R0104: 23S ribosomal RNA [K01980]
* UFO1_R0105: 23S ribosomal RNA [K01980]
* UFO1_R0106: 23S ribosomal RNA [K01980]
* UFO1_R0107: 23S ribosomal RNA [K01980]
* UFO1_R0108: 23S ribosomal RNA [K01980]
* UFO1_R0109: 23S ribosomal RNA [K01980]
* UFO1_R0110: 23S ribosomal RNA [K01980]
* UFO1_R0111: 23S ribosomal RNA [K01980]
* UFO1_R0112: 23S ribosomal RNA [K01980]
* UFO1_R0113: 23S ribosomal RNA [K01980]
* UFO1_4794: 5S ribosomal RNA [K01985]
* UFO1_4799: 5S ribosomal RNA [K01985]
* UFO1_4804: 5S ribosomal RNA [K01985]
* UFO1_4809: 5S ribosomal RNA [K01985]
* UFO1_4814: 5S ribosomal RNA [K01985]
* UFO1_4819: 5S ribosomal RNA [K01985]
* UFO1_4824: 5S ribosomal RNA [K01985]
* UFO1_4829: 5S ribosomal RNA [K01985]
* UFO1_4834: 5S ribosomal RNA [K01985]
* UFO1_4839: 5S ribosomal RNA [K01985]
* UFO1_4844: 5S ribosomal RNA [K01985]
* UFO1_4854: 5S ribosomal RNA [K01985]
* UFO1_4859: 5S ribosomal RNA [K01985]
* UFO1_4864: 5S ribosomal RNA [K01985]
* UFO1_4869: 5S ribosomal RNA [K01985]
* UFO1_4874: 5S ribosomal RNA [K01985]
* UFO1_4879: 5S ribosomal RNA [K01985]
* UFO1_2023: 4-hydroxy-3-methylbut-2-enyl diphosphate reductase [K02945]
* UFO1_2547: ribosomal protein S2 [K02967]
* UFO1_0574: ribosomal protein S3 [K02982]
* UFO1_0596: ribosomal protein S4 [K02986]
* UFO1_0585: ribosomal protein S5 [K02988]
* UFO1_4528: 30S ribosomal protein S6 [K02990]
* UFO1_0564: ribosomal protein S7 [K02992]
* UFO1_0582: ribosomal protein S8 [K02994]
* UFO1_0605: Ribosomal protein S9, bacterial/plastid [K02996]
* UFO1_0567: 30S ribosomal protein S10 [K02946]
* UFO1_0595: Ribosomal protein S11 [K02948]
* UFO1_0563: ribosomal protein S12 [K02950]
* UFO1_0594: Ribosomal protein S13 [K02952]
* UFO1_0581: Ribosomal protein S14, type Z [K02954]
* UFO1_2195: ribosomal protein S15 [K02956]
* UFO1_2076: 30S ribosomal protein S16 [K02959]
* UFO1_0577: Ribosomal protein S17 [K02961]
* UFO1_4530: 30S ribosomal protein S18 [K02963]
* UFO1_0572: ribosomal protein S19 [K02965]
* UFO1_2718: 30S ribosomal protein S20 [K02968]
* UFO1_2703: 30S ribosomal protein S21 [K02970]
* UFO1_0557: ribosomal protein L1 [K02863]
* UFO1_0571: ribosomal protein L2 [K02886]
* UFO1_0568: Ribosomal protein L3 [K02906]
* UFO1_0569: ribosomal protein L4/L1e [K02926]
* UFO1_0580: Ribosomal protein L5 [K02931]
* UFO1_0583: Ribosomal protein L6, subgroup [K02933]
* UFO1_0562: ribosomal protein L7Ae/L30e/S12e/Gadd45 [K07590]
* UFO1_4534: 50S ribosomal protein L9 [K02939]
* UFO1_0558: 50S ribosomal protein L10 [K02864]
* UFO1_0556: ribosomal protein L11 [K02867]
* UFO1_0559: 50S ribosomal protein L7/L12 [K02935]
* UFO1_0604: ribosomal protein L13 [K02871]
* UFO1_0578: ribosomal protein L14 [K02874]
* UFO1_0587: ribosomal protein L15 [K02876]
* UFO1_0575: 50S ribosomal protein L16 [K02878]
* UFO1_0598: 50S ribosomal protein L17 [K02879]
* UFO1_0584: ribosomal protein L18 [K02881]
* UFO1_2082: 50S ribosomal protein L19 [K02884]
* UFO1_1869: 50S ribosomal protein L20 [K02887]
* UFO1_2931: 50S ribosomal protein L21 [K02888]
* UFO1_0573: ribosomal protein L22 [K02890]
* UFO1_0570: Ribosomal protein L25/L23 [K02892]
* UFO1_0579: ribosomal protein L24 [K02895]
* UFO1_2929: 50S ribosomal protein L27 [K02899]
* UFO1_2372: 50S ribosomal protein L28 [K02902]
* UFO1_0576: 50S ribosomal protein L29 [K02904]
* UFO1_0586: ribosomal protein L30 [K02907]
* UFO1_4290: 50S ribosomal protein L31 [K02909]
* UFO1_2059: 50S ribosomal protein L32 [K02911]
* UFO1_4482: 50S ribosomal protein L34 [K02914]
* UFO1_1868: 50S ribosomal protein L35 [K02916]
* UFO1_0593: 50S ribosomal protein L36 [K02919]
